# Thiamine metabolism - Neisseria weaveri
KEGG pathway nwe00730
Organism: Neisseria weaveri (Prokaryotes > Bacteria > Betaproteobacteria > Neisseria)
Genes are placed on KEGG's reference pathway by orthology. The organism may not use every step.
Class: Metabolism > Metabolism of cofactors and vitamins

Thiamine biosynthesis, prokaryotes, AIR (+ DXP/glycine) => TMP/TPP (module M00895, partly present)
(1) Sulfur-carrier protein => Adenylyl-[sulfur-carrier protein]. Reaction R07459. No gene is listed for this step.
(2) Adenylyl-[sulfur-carrier protein] => Thiocarboxy-[sulfur-carrier protein]. Reaction R07461. No gene is listed for this step.
(3) New starting compound: Glycine => Iminoglycine. Glycine + Oxygen <=> Iminoglycine + Hydrogen peroxide (R07463, EC 1.4.3.19). Catalysed by glycine oxidase: SAMEA3174300_1631.
(4) 1-Deoxy-D-xylulose 5-phosphate + Iminoglycine + Thiocarboxy-[sulfur-carrier protein] => 2-[(2R,5Z)-2-Carboxy-4-methylthiazol-5(2H)-ylidene]ethyl phosphate. 1-Deoxy-D-xylulose 5-phosphate + Iminoglycine + Thiocarboxy-[sulfur-carrier protein] <=> 2-[(2R,5Z)-2-Carboxy-4-methylthiazol-5(2H)-ylidene]ethyl phosphate + Sulfur-carrier protein + 2 H2O (R10247, EC 2.8.1.10). Catalysed by thiazole synthase: thiG (SAMEA3174300_1651).
(5) 2-[(2R,5Z)-2-Carboxy-4-methylthiazol-5(2H)-ylidene]ethyl phosphate => 2-(2-Carboxy-4-methylthiazol-5-yl)ethyl phosphate. Reaction R09977. No gene is listed for this step.
(6) New starting compound: Aminoimidazole ribotide => 4-Amino-2-methyl-5-(phosphooxymethyl)pyrimidine. Aminoimidazole ribotide + S-Adenosyl-L-methionine <=> 4-Amino-2-methyl-5-(phosphooxymethyl)pyrimidine + 5'-Deoxyadenosine + L-Methionine + Formate + CO (R03472, EC 4.1.99.17). Catalysed by phosphomethylpyrimidine synthase: thiC (SAMEA3174300_1885).
(7) 4-Amino-2-methyl-5-(phosphooxymethyl)pyrimidine => 4-Amino-5-hydroxymethyl-2-methylpyrimidine diphosphate. ATP + 4-Amino-2-methyl-5-(phosphooxymethyl)pyrimidine <=> ADP + 4-Amino-5-hydroxymethyl-2-methylpyrimidine diphosphate (R04509, EC 2.7.4.7). Catalysed by hydroxymethylpyrimidine/phosphomethylpyrimidine kinase: thiD (SAMEA3174300_0412).
(8) 4-Amino-5-hydroxymethyl-2-methylpyrimidine diphosphate + 2-(2-Carboxy-4-methylthiazol-5-yl)ethyl phosphate => Thiamin monophosphate. 4-Amino-5-hydroxymethyl-2-methylpyrimidine diphosphate + 2-(2-Carboxy-4-methylthiazol-5-yl)ethyl phosphate <=> Thiamin monophosphate + Diphosphate + CO2 (R10712, EC 2.5.1.3). Catalysed by thiamine-phosphate pyrophosphorylase: thiE (SAMEA3174300_2057).
(9) Thiamin monophosphate => Thiamin diphosphate. ATP + Thiamin monophosphate <=> ADP + Thiamin diphosphate (R00617, EC 2.7.4.16). Catalysed by thiamine-monophosphate kinase: thiL (SAMEA3174300_0121).

Thiamine salvage pathway, HMP/HET => TMP (module M00899, partly present)
(1) 5-(2-Hydroxyethyl)-4-methylthiazole => 4-Methyl-5-(2-phosphooxyethyl)thiazole. Reaction R04448. No gene is listed for this step.
(2) New starting compound: 4-Amino-5-hydroxymethyl-2-methylpyrimidine => 4-Amino-2-methyl-5-(phosphooxymethyl)pyrimidine. ATP + 4-Amino-5-hydroxymethyl-2-methylpyrimidine <=> ADP + 4-Amino-2-methyl-5-(phosphooxymethyl)pyrimidine (R03471, EC 2.7.1.49). Catalysed by hydroxymethylpyrimidine/phosphomethylpyrimidine kinase: thiD.
(3) 4-Amino-2-methyl-5-(phosphooxymethyl)pyrimidine => 4-Amino-5-hydroxymethyl-2-methylpyrimidine diphosphate. Reaction R04509 (thiD), as in step 7 of module M00895.
(4) 4-Amino-5-hydroxymethyl-2-methylpyrimidine diphosphate + 4-Methyl-5-(2-phosphooxyethyl)thiazole => Thiamin monophosphate. 4-Amino-5-hydroxymethyl-2-methylpyrimidine diphosphate + 4-Methyl-5-(2-phosphooxyethyl)thiazole <=> Diphosphate + Thiamin monophosphate (R03223, EC 2.5.1.3). Catalysed by thiamine-phosphate pyrophosphorylase: thiE.

Further reactions
- Thiamin monophosphate => Thiamine. Thiamin monophosphate + H2O <=> Thiamine + Orthophosphate (R02135, EC 3.1.3.100). Catalysed by ribosome biogenesis GTPase / thiamine phosphate phosphatase: rsgA (SAMEA3174300_1791).
- Thiamin diphosphate => Thiamin monophosphate. Thiamin diphosphate + H2O <=> Thiamin monophosphate + Orthophosphate (R00615, EC 3.6.1.-). Catalysed by ribosome biogenesis GTPase / thiamine phosphate phosphatase: rsgA.
- Thiamin diphosphate => Thiamin triphosphate. Thiamin diphosphate + ADP <=> Thiamin triphosphate + AMP (R11319, EC 2.7.4.3). Catalysed by adenylate kinase: adk (SAMEA3174300_1264).
- D-Glyceraldehyde 3-phosphate + Pyruvate => 1-Deoxy-D-xylulose 5-phosphate. Pyruvate + D-Glyceraldehyde 3-phosphate <=> 1-Deoxy-D-xylulose 5-phosphate + CO2 (R05636, EC 2.2.1.7). Catalysed by 1-deoxy-D-xylulose-5-phosphate synthase: dxs (SAMEA3174300_1563).
- [Enzyme]-cysteine + L-Cysteine => [Enzyme]-S-sulfanylcysteine. [Enzyme]-cysteine + L-Cysteine <=> [Enzyme]-S-sulfanylcysteine + L-Alanine (R07460, EC 2.8.1.7). Catalysed by cysteine desulfurase: iscS (SAMEA3174300_0531).
